Quorum sensing - Jeotgalibaca arthritidis
KEGG pathway jar02024
Organism: Jeotgalibaca arthritidis (Prokaryotes > Bacteria > Bacilli > Jeotgalibaca)
Derived from the reference map by orthology, which does not show that the pathway is active here.
Class: Cellular Processes > Cellular community - prokaryotes

Interactions and regulation (reference wiring, genes placed by orthology)
  Key: -> activation, -| inhibition, => induced expression, =| repressed expression, --- binding, -+- dissociation, ..> indirect effect, -/- lost interaction, ... state change.
  G7057_07665 [luxS] is linked to R-THMF (relation type not given)

Genes
  G7057_07665: S-ribosylhomocysteine lyase [K07173; EC 4.4.1.21]
  G7057_07690: anthranilate synthase component I [K01657; EC 4.1.3.27]
  G7057_07695: aminodeoxychorismate/anthranilate synthase component II [K01658; EC 4.1.3.27]
  G7057_02565: 3-deoxy-7-phosphoheptulonate synthase [K01626; EC 2.5.1.54]
  G7057_07260: ABC transporter substrate-binding protein [K01999]
  G7057_07265: branched-chain amino acid ABC transporter permease [K01997]
  G7057_07270: branched-chain amino acid ABC transporter permease [K01998]
  G7057_07275: ABC transporter ATP-binding protein [K01995]
  G7057_07280: ABC transporter ATP-binding protein [K01996]
  ribD (G7057_02240): bifunctional diaminohydroxyphosphoribosylaminopyrimidine deaminase/5-amino-6-(5-phosphoribosylamino)uracil reductase RibD [K11752; EC 3.5.4.26, 1.1.1.193]
  G7057_01715: hypothetical protein [K02035]
  G7057_09965: oligopeptide ABC transporter substrate-binding protein [K02035]
  G7057_01725: ABC transporter permease [K02033]
  G7057_09955: ABC transporter permease [K02033]
  G7057_01720: ABC transporter permease [K02034]
  G7057_09960: ABC transporter permease [K02034]
  G7057_01730: ABC transporter ATP-binding protein [K02031]
  G7057_09945: ABC transporter ATP-binding protein [K02031]
  G7057_09950: ABC transporter ATP-binding protein [K02032]
  yidC (G7057_05400): membrane protein insertase YidC [K03217]
  yidC (G7057_10225): membrane protein insertase YidC [K03217]
  secE (G7057_04930): preprotein translocase subunit SecE [K03073]
  secG (G7057_00395): preprotein translocase subunit SecG [K03075]
  secY (G7057_02855): preprotein translocase subunit SecY [K03076]
  yajC (G7057_10100): preprotein translocase subunit YajC [K03210]
  secA (G7057_07055): preprotein translocase subunit SecA [K03070; EC 7.4.2.8]
  ftsY (G7057_09985): signal recognition particle-docking protein FtsY [K03110]
  ffh (G7057_09995): signal recognition particle protein [K03106; EC 3.6.5.4]
